Organism: Setaria italica
Source: MapMan bin assignment (PLAZA 5.0)

Genes assigned to this bin (8):
Seita.9G051500, Seita.9G051600, Seita.3G099600, Seita.3G185400, Seita.5G118200, Seita.3G203100, Seita.2G061900, Seita.7G248600

MapMan bin: Redox homeostasis > thiol-based redox regulation > thioredoxin activities > H-type thioredoxin
Identifier: 10.4.3.2
Parent bin: Redox homeostasis > thiol-based redox regulation > thioredoxin activities
